Cell cycle organisation > organellar DNA replication > single-stranded DNA (ssDNA) maintenance > ssDNA-binding protein (OSB)
Eragrostis curvula, MapMan bin assignment (PLAZA 5.0)

Identifier: 13.5.5.2
Parent bin: Cell cycle organisation > organellar DNA replication > single-stranded DNA (ssDNA) maintenance

Genes assigned to this bin (6):
EJB05_05577 EJB05_05653 EJB05_05668 EJB05_18816 EJB05_53575 EJB05_57235
